MapMan bin: Nutrient uptake > transition metal homeostasis > metallochaperone activities > iron storage protein (FER)
Species: Glycine max
Database: MapMan bin assignment (MapMan store resource 533)
Identifier: 25.4.3.3
Parent bin: Nutrient uptake > transition metal homeostasis > metallochaperone activities

Genes assigned to this bin (12):
FER2-1, glyma.02g230400, glyma.05g095400, glyma.18g004600, H-1, LOC100778273, LOC100781581, LOC100810000, LOC547698, SFERH-2, SFERH-3, SFERH-4
